Enzyme classification > EC_4 lyases > EC_4.2 carbon-oxygen lyase
Asparagus officinalis, MapMan bin assignment (PLAZA 5.0)

Identifier: 50.4.2
Parent bin: Enzyme classification > EC_4 lyases

Genes assigned to this bin (20):
evm.TU.AsparagusV1_05.782.V1.1, evm.TU.AsparagusV1_02.205.V1.1, evm.TU.AsparagusV1_01.3599.V1.1, evm.TU.AsparagusV1_10.1506.V1.1, evm.TU.AsparagusV1_02.400.V1.1, evm.TU.AsparagusV1_04.155.V1.1, evm.TU.AsparagusV1_07.2151.V1.1, evm.TU.AsparagusV1_07.2240.V1.1, evm.TU.AsparagusV1_01.2253.V1.1, evm.TU.AsparagusV1_01.2353.V1.1, evm.TU.AsparagusV1_05.2253.V1.1, evm.TU.AsparagusV1_07.2834.V1.1, evm.TU.AsparagusV1_03.304.V1.1, evm.TU.AsparagusV1_07.309.V1.1, evm.TU.AsparagusV1_06.825.V1.1, evm.TU.AsparagusV1_05.3157.V1.1, evm.TU.AsparagusV1_01.2260.V1.1, evm.TU.AsparagusV1_07.2835.V1.1, evm.TU.AsparagusV1_03.961.V1.1, evm.TU.AsparagusV1_05.3145.V1.1
